Cell Cycle, Mitotic

Organism: Plasmodium falciparum
Source: Reactome R-PFA-69278; GO: mitotic cell cycle (GO:0000278)

Inferred computationally, by protein orthology, from the curated human pathway; names of forms and residue numbers follow that pathway's proteins.

Part of: Cell Cycle
Sub-pathways:
- Mitotic G2-G2/M phases
- S Phase
- M Phase
- Mitotic G1 phase and G1/S transition
- Regulation of mitotic cell cycle

Participating genes (sub-pathways included) (73): C6KST3, FEN1, O77396, ORC1, PCNA1, PF14_0366, PF3D7_0205900, PF3D7_0218000, PF3D7_0219600, PF3D7_0303200, PF3D7_0308000, PF3D7_0309200, PF3D7_0312300, PF3D7_0319100, PF3D7_0411900, PF3D7_0413600, PF3D7_0503200, PF3D7_0510800, PF3D7_0513800, PF3D7_0527000, PF3D7_0629800, PF3D7_0630300, PF3D7_0705400, PF3D7_0809600, PF3D7_0910900, PF3D7_0912900, PF3D7_1008400, PF3D7_1017000, PF3D7_1017300.1, PF3D7_1017300.2, PF3D7_1017900, PF3D7_1026400, PF3D7_1030500, PF3D7_1111100, PF3D7_1117700, PF3D7_1129200, PF3D7_1130400, PF3D7_1137400, PF3D7_1211700, PF3D7_1211800, PF3D7_1234300, PF3D7_1241700, PF3D7_1248900, PF3D7_1304100, PF3D7_1306400, PF3D7_1308100, PF3D7_1311500, PF3D7_1313000, PF3D7_1317100, PF3D7_1336800, PF3D7_1355100, PF3D7_1367000, PF3D7_1368100, PF3D7_1402300, PF3D7_1414000, PF3D7_1414400, PF3D7_1417800, PF3D7_1463200, PF3D7_1463300, PF3D7_1466300, PF3D7_1475100, Q7K6A9, Q8I0U7, Q8I261, Q8I6T3, Q8IAR3, Q8IBI3, Q8ID50, Q8IDG2, Q8IDG3, Q8IJT1, Q8IK90, Q8IKC9